Organism: Zea mays
Source: MapMan bin assignment (PLAZA 5.0)

Genes assigned to this bin (1):
- LOC100282424 (UDP-sulfoquinovose synthase)

MapMan bin: Lipid metabolism > galactolipid and sulfolipid biosynthesis > UDP-sulfoquinovose synthase
Identifier: 5.3.6
Parent bin: Lipid metabolism > galactolipid and sulfolipid biosynthesis
